NAD(+) biosynthesis in Methanobacterium formicicum

Class: Cofactor biosynthesis. Proteins placed by automatic annotation (unreviewed entries).

Sub-pathway: NAD(+) from deamido-NAD(+) (ammonia route)
Step 1 of 1: NAD(+) synthase (EC 6.3.1.5). Genes: nadE (MB9_0080, A0A090I912)
  deamido-NAD(+) + NH4(+) + ATP = AMP + diphosphate + NAD(+) + H(+) [RHEA:21188]

Sub-pathway: NAD(+) from nicotinamide D-ribonucleotide
Step 1 of 1: nicotinamide-nucleotide adenylyltransferase (EC 2.7.7.1). Genes: MB9_1256 (A0A0S4FP87)
  beta-nicotinamide D-ribonucleotide + ATP + H(+) = diphosphate + NAD(+) [RHEA:21360]

Sub-pathway: iminoaspartate from L-aspartate (dehydrogenase route)
Step 1 of 1: aspartate dehydrogenase (EC 1.4.1.21). Genes: nadX (MB9_1872, A0A090JUJ4)
  L-aspartate + NADP(+) + H2O = oxaloacetate + NH4(+) + NADPH + H(+) [RHEA:11784]
  L-aspartate + NAD(+) + H2O = oxaloacetate + NH4(+) + NADH + H(+) [RHEA:11788]

Sub-pathway: quinolinate from iminoaspartate
Step 1 of 1: quinolinate synthase (EC 2.5.1.72). Genes: nadA (MB9_1705, A0A089ZBX2)
  iminosuccinate + dihydroxyacetone phosphate = quinolinate + phosphate + 2 H2O + H(+) [RHEA:25888]

Sub-pathway: nicotinate D-ribonucleotide from quinolinate
Step 1 of 1: nicotinate-nucleotide diphosphorylase (carboxylating) (EC 2.4.2.19). Genes: nadC (MB9_1594, A0A090I1Q2)
  nicotinate beta-D-ribonucleotide + CO2 + diphosphate = quinolinate + 5-phospho-alpha-D-ribose 1-diphosphate + 2 H(+) [RHEA:12733]
